A KEGG organism pathway
Organism: Phreatobacter aquaticus (Prokaryotes > Bacteria > Alphaproteobacteria > Phreatobacter)
Derived from the reference map by orthology, which does not show that the pathway is active here.
Only part of this genome's gene assignments is listed here.

[Genes]
- E8L99_00465: ArsA family ATPase [K01551; EC 7.3.2.7, 7.3.-.-]
- ffs (E8L99_07950): signal recognition particle 4.5S RNA [K01983]
- secA (E8L99_11540): preprotein translocase subunit SecA [K03070; EC 7.4.2.8]
- secB (E8L99_07650): preprotein translocase subunit SecB [K03071]
- secD (E8L99_16915): preprotein translocase subunit SecD [K03072]
- secE (E8L99_15760): preprotein translocase subunit SecE [K03073]
- secF (E8L99_16920): preprotein translocase subunit SecF [K03074]
- secG (E8L99_18795): preprotein translocase subunit SecG [K03075]
- secY (E8L99_15930): preprotein translocase subunit SecY [K03076]
- lepB (E8L99_13505): signal peptidase I [K03100; EC 3.4.21.89]
- lepB (E8L99_16860): signal peptidase I [K03100; EC 3.4.21.89]
- E8L99_06675: signal peptidase II [K03101; EC 3.4.23.36]
- E8L99_02715: signal recognition particle protein [K03106; EC 3.6.5.4]
- ftsY (E8L99_03940): fused signal recognition particle receptor [K03110]
- tatB (E8L99_16715): sec-independent protein translocase protein TatB [K03117]
- tatC (E8L99_16720): sec-independent protein translocase protein TatC [K03118]
- yajC (E8L99_16910): preprotein translocase subunit YajC [K03210]
- yidC (E8L99_08095): YidC/Oxa1 family membrane protein insertase [K03217]

Name of this pathway: Protein export - Phreatobacter aquaticus
KEGG pathway paqt03060
Class: Genetic Information Processing > Folding, sorting and degradation
